Selenocysteinyl-tRNA(Sec) biosynthesis in Bacillus spizizenii TU-B-10

Class: Aminoacyl-tRNA biosynthesis. Proteins placed by automatic annotation (unreviewed entries).

Sub-pathway: L-seryl-tRNA(Sec) from L-serine and tRNA(Sec)
Step 1 of 1: serine--tRNA ligase (EC 6.1.1.11). Genes: serS (GYO_0017, G4NT10)
  tRNA(Sec) + L-serine + ATP = L-seryl-tRNA(Sec) + AMP + diphosphate + H(+) [RHEA:42580]
  tRNA(Ser) + L-serine + ATP = L-seryl-tRNA(Ser) + AMP + diphosphate + H(+) [RHEA:12292]
